Organism: Gossypium hirsutum
Source: MapMan bin assignment (PLAZA 5.0)

Genes assigned to this bin (2):
- Gohir.A12G153800
- Gohir.D12G156900

MapMan bin: Solute transport > carrier-mediated transport > ZIP family > metal cation transporter (IAR)
Identifier: 24.2.11.3
Parent bin: Solute transport > carrier-mediated transport > ZIP family
